Organism: Beta vulgaris
Source: MapMan bin assignment (PLAZA 5.0)

Genes assigned to this bin (2):
- EL10Ac5g12658
- EL10Ac3g05787

MapMan bin: Enzyme classification > EC_4 lyases > EC_4.4 carbon-sulfur lyase
Identifier: 50.4.4
Parent bin: Enzyme classification > EC_4 lyases
